Triacylglycerol biosynthesis in Amanita muscaria Koide BX008

Class: Glycerolipid metabolism. Proteins placed by automatic annotation (unreviewed entries).

Member: diacylglycerol O-acyltransferase (EC 2.3.1.20). Genes: M378DRAFT_184366 (A0A0C2X483)
  an acyl-CoA + a 1,2-diacyl-sn-glycerol = a triacyl-sn-glycerol + CoA [RHEA:10868]
